Nucleotides and nucleic acids in Sinorhizobium fredii NGR234
Subsystem of EMBL GEMs Sinorhizobium fredii NGR234, a genome-scale metabolic model of Sinorhizobium fredii NGR234. It holds 6 reactions and 6 genes.
The model file names no subsystems; reactions are grouped by the subsystem or pathway that their identifiers have in BiGG, VMH, KEGG or MetaCyc, so a group may be only a fragment of its pathway.

1. 3  nucleotidase  3  AMP, EC 3.1.3.6
   H2O + 3'-AMP => Adenosine + Phosphate  (cytosol)
   Genes: YP_002826014.1

2. 3  nucleotidase  3  UMP, EC 3.1.3.6
   H2O + 3'-UMP => Phosphate + Uridine  (cytosol)
   Genes: YP_002826014.1

3. 3  nucleotidase  3  cMP, EC 3.1.3.6
   H2O + 3'-cmp => Cytidine + Phosphate  (cytosol)
   Genes: YP_002826014.1

4. 3  nucleotidase  guanosine 3  phosphate, EC 3.1.3.6
   H2O + 3'-GMP => Guanosine + Phosphate  (cytosol)
   Genes: YP_002826014.1

5. Phosphoribosylformylglycinamidine synthase, EC 6.3.5.3
   ATP + N2-Formyl-N1-(5-phospho-D-ribosyl)glycinamide + L-Glutamine + H2O => ADP + 2-(Formamido)-N1-(5-phospho-D-ribosyl)acetamidine + L-Glutamate + 2 H+ + Phosphate  (cytosol)
   Genes: YP_002826138.1 and YP_002826139.1 and YP_002826144.1

6. Uricase, EC 1.7.3.3
   2 H2O + O2 + Urate => Allantoin + CO2 + Hydrogen peroxide  (cytosol)
   Genes: YP_002826906.1 or YP_002826908.1